A KEGG organism pathway
Organism: Metabacillus sp. B2-18 (Prokaryotes > Bacteria > Bacilli > Metabacillus)
Derived from the reference map by orthology, which does not show that the pathway is active here.

[Reactions]
  UDP-glucose => UDP-glucuronate. UDP-glucose + H2O + 2 NAD+ <=> UDP-glucuronate + 2 NADH + 2 H+ (R00286, EC 1.1.1.22). Catalysed by UDPglucose 6-dehydrogenase: LPC09_23330.
  L-Ribulose 5-phosphate <=> D-Xylulose 5-phosphate (R05850, EC 5.1.3.4). Catalysed by L-ribulose-5-phosphate 4-epimerase: araD (LPC09_06245).
  D-Glucuronolactone <=> D-Glucarate. D-Glucuronolactone + NAD+ + 2 H2O <=> D-Glucarate + NADH + H+ (R02957, EC 1.2.1.3). Catalysed by aldehyde dehydrogenase (NAD+): LPC09_11215, LPC09_21425.
  2,5-Dioxopentanoate <=> 2-Oxoglutarate. 2,5-Dioxopentanoate + NADP+ + H2O <=> 2-Oxoglutarate + NADPH + H+ (R00264, EC 1.2.1.3). Catalysed by aldehyde dehydrogenase (NAD+): LPC09_11215, LPC09_21425.

The pathway described above: Ascorbate and aldarate metabolism - Metabacillus sp. B2-18
KEGG pathway mebz00053
Class: Metabolism > Carbohydrate metabolism
